Other glycan degradation - Kluyvera intermedia
KEGG pathway kie00511
Organism: Kluyvera intermedia (Prokaryotes > Bacteria > Enterobacteria > Kluyvera)
Projected from a reference pathway through KEGG orthologs, so not all of it need apply to this organism.
Class: Metabolism > Glycan biosynthesis and metabolism

Genes:
lacZ_1 (NCTC12125_02564): Beta-galactosidase [K01190; EC 3.2.1.23]
lacZ_2 (NCTC12125_04077): Beta-galactosidase [K01190; EC 3.2.1.23]
